Organism: Anaerohalosphaera lusitana ST-NAGAB-D1, genome GCF_002007645.1 (Planctomycetota); 9 of 9 orthologous groups of one pathway present.

- LpxA, Acyl-[acyl carrier protein]--UDP-N-acetylglucosamine O-acyltransferase (COG1043; EC 2.3.1.129): STSP2_RS02335 (WP_146659499.1, 269 aa)
  a (3R)-hydroxyacyl-[ACP] + UDP-N-acetyl-alpha-D-glucosamine = a UDP-3-O-[(3R)-3-hydroxyacyl]-N-acetyl-alpha-D-glucosamine + holo-[ACP]
- LpxC, UDP-3-O-acyl-N-acetylglucosamine deacetylase (COG0774; EC 3.5.1.108): STSP2_RS02330 (WP_146659497.1, 436 aa)
  a UDP-3-O-[(3R)-3-hydroxyacyl]-N-acetyl-alpha-D-glucosamine + H2O = a UDP-3-O-[(3R)-3-hydroxyacyl]-alpha-D-glucosamine + acetate
- LpxD, UDP-3-O-[3-hydroxymyristoyl] glucosamine N-acyltransferase (COG1044; EC 2.3.1.191): STSP2_RS02325 (WP_146659495.1, 346 aa), STSP2_RS10790 (WP_146662567.1, 338 aa)
  a UDP-3-O-[(3R)-3-hydroxyacyl]-alpha-D-glucosamine + a (3R)-hydroxyacyl-[ACP] = a UDP-2-N,3-O-bis[(3R)-3-hydroxyacyl]-alpha-D-glucosamine + holo-[ACP] + H(+)
- LpxB, Lipid A disaccharide synthetase (COG0763; EC 2.4.1.182): STSP2_RS16400 (WP_146663797.1, 385 aa)
  a lipid X + a UDP-2-N,3-O-bis[(3R)-3-hydroxyacyl]-alpha-D-glucosamine = a lipid A disaccharide + UDP + H(+)
- LpxK, Tetraacyldisaccharide-1-P 4'-kinase (Lipid A 4'-kinase) (COG1663; EC 2.7.1.130): STSP2_RS10230 (WP_146662372.1, 362 aa)
  a lipid A disaccharide + ATP = a lipid IVA + ADP + H(+)
- KdsA, 3-deoxy-D-manno-octulosonic acid (KDO) 8-phosphate synthase (COG2877; EC 2.5.1.55): STSP2_RS07030 (WP_146661180.1, 270 aa)
  D-arabinose 5-phosphate + phosphoenolpyruvate + H2O = 3-deoxy-alpha-D-manno-2-octulosonate-8-phosphate + phosphate
- KdsB, CMP-2-keto-3-deoxyoctulosonic acid synthetase (COG1212; EC 2.7.7.38): STSP2_RS08580 (WP_146661772.1, 244 aa)
  3-deoxy-alpha-D-manno-oct-2-ulosonate + CTP = CMP-3-deoxy-beta-D-manno-octulosonate + diphosphate
- KdtA, 3-deoxy-D-manno-octulosonic-acid transferase (COG1519; EC 2.4.99.12;EC 2.4.99.13): STSP2_RS08885 (WP_146661885.1, 431 aa)
  a lipid IVA + CMP-3-deoxy-beta-D-manno-octulosonate = an alpha-Kdo-(2->6)-lipid IVA + CMP + H(+); an alpha-Kdo-(2->6)-lipid IVA + CMP-3-deoxy-beta-D-manno-octulosonate = an alpha-Kdo-(2->4)-alpha-Kdo-(2->6)-lipid IVA + CMP + H(+)
- LpxP, Palmitoleoyl-ACP: Kdo2-lipid-IV acyltransferase (COG1560; EC 2.3.1.242): STSP2_RS08810 (WP_146661855.1, 320 aa)
  (9Z)-hexadecenoyl-[ACP] + alpha-Kdo-(2->4)-alpha-Kdo-(2->6)-lipid IVA (E. coli) = (9Z)-hexadecenoyl-(Kdo)2-lipid IVA (E. coli) + holo-[ACP]

Pathway or system: Lipid A biosynthesis.
